Exchange and demand reactions in Tessaracoccus flavus RP1T
Subsystem of EMBL GEMs Tessaracoccus flavus RP1T, a genome-scale metabolic model of Tessaracoccus flavus RP1T. It holds 137 reactions.

Boundary reactions, extracellular space, both ways: D-Glucose; H2O; H+; 2 Hydroxymethyl phenol; 2-Phosphoglycolate; 3 Hydroxyphenylacetic acid; 3-Methylbutanoic acid; 3-Oxoadipate; L-alanine-D-glutamate-meso-2,6-diaminoheptanedioate; L-Alanine; Chloride; L-alanine-D-glutamate-meso-2,6-diaminoheptanedioate-D-alanine; 5-Methylthio-D-ribose; Dextrin; Starch; L-Arabinose; 4-Aminobutanoate; Acetaldehyde; N-Acetyl-D-glucosamine; Choline; Phosphate; Riboflavin; Acetyl-cystine-bimane; Ammonium; Adenine; D-Alanyl-D-alanine; L-Asparagine; D-Alanine; L-Glutamine; L-Arginine; Allantoin; Maltose; Amylose (n=300 repeat units, alpha-1,4-glc); N-Acetyl-D-glucosamine(anhydrous)N-Acetylmuramic acid; D Arabinose; Arbutin; L-Lysine; Ornithine; L-Aspartate; Potassium; L-Proline; Beta-Alanine; Cellobiose; Bimane; R R 2 3 Butanediol; Benzoate; Calcium; Choline sulfate; L-Citrulline; Magnesium; Mn2+; Co2+; Zinc; CO2; Coenzyme A; Cu2+; O2; L-Glutamate; Decanoate (n-C10:0); Dodecanoate (n-C12:0); D-Lactate; Dimethyl sulfide; Dimethyl sulfoxide; D-Serine; Outer Membrane Cytochrome c type oxidized (low potential); Outer Membrane Cytochrome c type reduced 1(low potential); Hexadecanoate (n-C16:0); Octadecanoate (n-C18:0); Octadecenoate (n-C18:1); Ethanolamine; Fe2+; Fe-enterobactin; L-Fucose; Sn-Glycero-3-phosphoethanolamine; D-Galactose; D-Glucuronate; Beta-1,3/1,4-glucan (Barley, n=6, Glc beta1->3,4 Glc); Beta-1,3/1,4-glucan (Barley, n=4, Glc beta1->3,4 Glc); D-Glyceraldehyde; Glycine betaine; Glycolate; Glycogen (n=1500 repeat units) (glc alpha 1,4/6 glc); Glycerol; Guanine; Hydrogen sulfide; Protoheme; 4-Hydroxyphenylacetate; Hydroquinone; Hypoxanthine; Hexanoate (n-C6:0); Indole 3 acetaldehyde; Alpha L Arabinan; Lactose; L-Lactate; Laminaribiose; Laminarin (n=30 repeat units, beta -1,3 glc); Maltohexaose; D-Mannose 6-phosphate; Melibiose; L-Methionine; D-Mannitol; Undecaprenyl-diphospho-N-acetylmuramoyl-(N-acetylglucosamine)-L-ala-D-glu-meso-2,6-diaminopimeloyl-D-ala-D-ala; Nitrous oxide; Nitrite; Nitrate; Nitric oxide; Undecaprenyl diphosphate galactose-rhamnose-mannose-abequose-acetyl; Octanoate (n-C8:0); Phenylacetic acid; (R)-Pantothenate; Propionate (n-C3:0); L-Prolinylglycine; Sulfate; Urate; Raffinose; Ribitol; Spermidine; Urea; D-Ribose; Salmochelin-S4; Salicin; D-Sorbitol; D-tartrate; Thiamin; Trehalose; Thiosulfate; Uracil; Vanillate; Xanthine; Xylan (12 backbone units, 3 glcur side chain); Xylan (4 backbone units, 1 glcur side chain); Xylan (8 backbone units, 2 glcur side chain); Xylotriose; D-Xylose; Xylobiose; L-Xylulose.
Boundary reactions, cytosol, leaves the system: Siroheme.